Pathway: O-Antigen nucleotide sugar biosynthesis - Stutzerimonas chloritidismutans
KEGG pathway pchl00541
Organism: Stutzerimonas chloritidismutans (Prokaryotes > Bacteria > other Gammaproteobacteria > Stutzerimonas)
Genes are placed on KEGG's reference pathway by orthology. The organism may not use every step.
Only part of this genome's gene assignments is listed here.
Class: Metabolism > Glycan biosynthesis and metabolism

dTDP-L-Rha biosynthesis, Glc-1P => dTDP-L-Rha (module M00793, complete in this genome):
1) D-Glucose 1-phosphate => dTDP-glucose. dTTP + D-Glucose 1-phosphate <=> Diphosphate + dTDP-glucose (R02328, EC 2.7.7.24). Catalysed by glucose-1-phosphate thymidylyltransferase: rfbA (LLJ08_20415).
2) dTDP-glucose => dTDP-4-oxo-6-deoxy-D-glucose. dTDP-glucose <=> dTDP-4-oxo-6-deoxy-D-glucose + H2O (R06513, EC 4.2.1.46). Catalysed by dTDP-glucose 4,6-dehydratase: rfbB (LLJ08_20410).
3) dTDP-4-oxo-6-deoxy-D-glucose <=> dTDP-4-dehydro-beta-L-rhamnose (R06514, EC 5.1.3.13). Catalysed by dTDP-4-dehydrorhamnose 3,5-epimerase: rfbC (LLJ08_20420).
4) dTDP-4-dehydro-beta-L-rhamnose => dTDP-L-rhamnose. Reaction R02777.

CMP-KDO biosynthesis, ribulose-5P => CMP-KDO (module M00063, complete in this genome):
1) D-Ribulose 5-phosphate <=> D-Arabinose 5-phosphate. Reaction R01530.
2) D-Arabinose 5-phosphate => 3-Deoxy-D-manno-octulosonate 8-phosphate. 3-Deoxy-D-manno-octulosonate 8-phosphate + Orthophosphate <=> Phosphoenolpyruvate + D-Arabinose 5-phosphate + H2O (R03254, EC 2.5.1.55). Catalysed by 2-dehydro-3-deoxyphosphooctonate aldolase (KDO 8-P synthase): kdsA (LLJ08_13785).
3) 3-Deoxy-D-manno-octulosonate 8-phosphate => 3-Deoxy-D-manno-octulosonate. Reaction R03350.
4) 3-Deoxy-D-manno-octulosonate => CMP-3-deoxy-D-manno-octulosonate. CTP + 3-Deoxy-D-manno-octulosonate <=> Diphosphate + CMP-3-deoxy-D-manno-octulosonate (R03351, EC 2.7.7.38). Catalysed by 3-deoxy-manno-octulosonate cytidylyltransferase (CMP-KDO synthetase): kdsB (LLJ08_07420).

ADP-LDmanHep biosynthesis, sedoheptulose-7P => ADP-LDmanHep (module M00064, partly present):
1) Sedoheptulose 7-phosphate => D-glycero-beta-D-manno-Heptose 7-phosphate. Reaction R05645.
2) D-glycero-beta-D-manno-Heptose 7-phosphate => D-glycero-beta-D-manno-Heptose 1,7-bisphosphate. ATP + D-glycero-beta-D-manno-Heptose 7-phosphate <=> ADP + D-glycero-beta-D-manno-Heptose 1,7-bisphosphate (R05646, EC 2.7.1.167). Catalysed by D-beta-D-heptose 7-phosphate kinase / D-beta-D-heptose 1-phosphate adenosyltransferase: hldE (LLJ08_02265).
3) D-glycero-beta-D-manno-Heptose 1,7-bisphosphate => D-glycero-beta-D-manno-Heptose 1-phosphate. D-glycero-beta-D-manno-Heptose 1,7-bisphosphate + H2O <=> D-glycero-beta-D-manno-Heptose 1-phosphate + Orthophosphate (R05647, EC 3.1.3.82). Catalysed by D-glycero-D-manno-heptose 1,7-bisphosphate phosphatase: gmhB (LLJ08_00040).
4) D-glycero-beta-D-manno-Heptose 1-phosphate => ADP-D-glycero-beta-D-manno-heptose. ATP + D-glycero-beta-D-manno-Heptose 1-phosphate <=> Diphosphate + ADP-D-glycero-beta-D-manno-heptose (R05644, EC 2.7.7.70). Catalysed by D-beta-D-heptose 7-phosphate kinase / D-beta-D-heptose 1-phosphate adenosyltransferase: hldE.
5) ADP-D-glycero-beta-D-manno-heptose => ADP-L-glycero-beta-D-manno-heptose. Reaction R05176.

Further reactions:
* D-glycero-alpha-D-manno-Heptose 1,7-bisphosphate => D-glycero-alpha-D-manno-Heptose 1-phosphate. D-glycero-alpha-D-manno-Heptose 1,7-bisphosphate + H2O <=> D-glycero-alpha-D-manno-Heptose 1-phosphate + Orthophosphate (R09771, EC 3.1.3.83). Catalysed by D-glycero-D-manno-heptose 1,7-bisphosphate phosphatase: gmhB.
* GDP-mannose => GDP-4-dehydro-6-deoxy-D-mannose. GDP-mannose <=> GDP-4-dehydro-6-deoxy-D-mannose + H2O (R00888, EC 4.2.1.47). Catalysed by GDPmannose 4,6-dehydratase: gmd (LLJ08_08095).
* D-Mannose 1-phosphate <=> GDP-mannose. GTP + D-Mannose 1-phosphate <=> Diphosphate + GDP-mannose (R00885, EC 2.7.7.13). Catalysed by mannose-1-phosphate guanylyltransferase / mannose-6-phosphate isomerase: LLJ08_15355.
* D-Glucose 1-phosphate <=> UDP-glucose. UTP + D-Glucose 1-phosphate <=> Diphosphate + UDP-glucose (R00289, EC 2.7.7.9). Catalysed by UTP--glucose-1-phosphate uridylyltransferase: galU (LLJ08_10625).
* N-Acetyl-alpha-D-glucosamine 1-phosphate => UDP-N-acetyl-alpha-D-glucosamine. UTP + N-Acetyl-alpha-D-glucosamine 1-phosphate <=> Diphosphate + UDP-N-acetyl-alpha-D-glucosamine (R00416, EC 2.7.7.23). Catalysed by bifunctional UDP-N-acetylglucosamine pyrophosphorylase / glucosamine-1-phosphate N-acetyltransferase: glmU (LLJ08_20875).

Modules complete in this genome:
* CMP-KDO biosynthesis, ribulose-5P => CMP-KDO (M00063)
* dTDP-L-Rha biosynthesis, Glc-1P => dTDP-L-Rha (M00793)
